Organism: Jacana jacana. Proteins placed by automatic annotation (unreviewed entries).

Member: [heparan sulfate]-glucosamine N-sulfotransferase (EC 2.8.2.8). Genes: Ndst1 (JACJAC_R07020, A0A7L2Z1L8)
  alpha-D-glucosaminyl-[heparan sulfate](n) + 3'-phosphoadenylyl sulfate = N-sulfo-alpha-D-glucosaminyl-[heparan sulfate](n) + adenosine 3',5'-bisphosphate + 2 H(+) [RHEA:21980]
Member: protein xylosyltransferase (EC 2.4.2.26). Genes: Xylt2 (JACJAC_R00493, A0A7L2YAC6), Xylt1 (JACJAC_R05266, A0A7L2YLV8)
  L-seryl-[protein] + UDP-alpha-D-xylose = 3-O-(beta-D-xylosyl)-L-seryl-[protein] + UDP + H(+) [RHEA:50192]
Other members. Genes: Ndst2 (JACJAC_R07359, A0A7L2Z4G2)

Pathway: heparan sulfate biosynthesis (glycan metabolism) in Jacana jacana.
